A KEGG organism pathway
Organism: Conchiformibius steedae (Prokaryotes > Bacteria > Betaproteobacteria > Conchiformibius)
Genes are placed on KEGG's reference pathway by orthology. The organism may not use every step.
Only part of this genome's gene assignments is listed here.

[Interactions and regulation (reference wiring, genes placed by orthology)]
* beta-Lactam antibiotics inhibits H3L98_05515 [mrcA], mrdA, H3L98_05845 [ftsI] and the complex of H3L98_04235 [acrA] + H3L98_04245 [oprM].
* beta-Lactam antibiotics indirectly activates oppB group (oppB, oppC, oppD, oppF, H3L98_03550 [oppA], H3L98_03945 [oppA]).
* oppB group indirectly activates nagZ.

[Genes]
* nagZ (H3L98_04290): beta-N-acetylhexosaminidase [K01207; EC 3.2.1.52]
* H3L98_04235: efflux RND transporter periplasmic adaptor subunit [K03585]
* H3L98_05845: penicillin-binding protein 2 [K03587; EC 3.4.16.4]
* H3L98_05515: penicillin-binding protein 1A [K05366; EC 2.4.99.28, 3.4.16.4]
* mrdA (H3L98_08635): penicillin-binding protein 2 [K05515; EC 3.4.16.4]
* oppF (H3L98_01145): murein tripeptide/oligopeptide ABC transporter ATP binding protein OppF [K10823]
* H3L98_03550: oligopeptide ABC transporter substrate-binding protein OppA [K15580]
* H3L98_03945: oligopeptide ABC transporter substrate-binding protein OppA [K15580]
* oppB (H3L98_03950): oligopeptide ABC transporter permease OppB [K15581]
* oppC (H3L98_01135): oligopeptide ABC transporter permease OppC [K15582]
* oppD (H3L98_01140): oligopeptide ABC transporter ATP-binding protein OppD [K15583]
* H3L98_04245: efflux transporter outer membrane subunit [K18139]
* H3L98_02200: RNA ligase RtcB family protein [K18148]

This pathway is beta-Lactam resistance - Conchiformibius steedae.
KEGG pathway cste01501
Class: Human Diseases > Drug resistance: antimicrobial

The beta-lactam antibiotics are the most widely used group of antibiotics, which exert their effect by interfering with the structural crosslinking of peptidoglycans in bacterial cell walls. Over the past decades, a rapid increase in the number of beta-lactam-resistant clinical isolates is observed. Bacterial resistance to beta-lactam antibiotics can be achieved by any of the following strategies: producing inactivating enzymes called beta-lactamases, altering the beta-lactam targets of penicillin-binding proteins (PBPs), reducing transport of beta-lactams into the periplasmic space via changes in porins, and using the mechanisms for exclusion of beta-lactams by way of efflux pumps. Resistance may result from intrinsic properties of organisms, through gene mutations, and through plasmid- and transposon-specified genes.
